Organism: Pisum sativum
Source: MapMan bin assignment (PLAZA 5.0)

Genes assigned to this bin (3):
- Psat7g008360
- Psat7g034240
- Psat6g176200

MapMan bin: Amino acid metabolism > amino acid racemization > PLP-dependent serine racemase
Identifier: 4.3.1
Parent bin: Amino acid metabolism > amino acid racemization
